Lipoprotein biosynthesis (signal peptide cleavage) in Streptomyces shenzhenensis

Class: Protein modification. Proteins placed by automatic annotation (unreviewed entries).

Other members. Genes: lspA (CTZ28_04770, A0A3M0IDU6)
